Protein glycosylation in Methanomethylovorans hollandica DSM 15978

Class: Protein modification. Proteins placed by automatic annotation (unreviewed entries).

Other members. Genes: Metho_0214 (L0KWP5), Metho_0482 (L0KXM9)
